Paraburkholderia_fungorum_MAG_03_testmultiplegenomes (TheMEMOLab/SalmonMicrobialGenomeAtlas_SMGA): Fatty acid oxidation
Organism: Paraburkholderia fungorum
18 reactions and 24 genes.

1. 2-acyl-glycerophospho-ethanolamine acyltransferase (n-C14:1) (2AGPEAT141)
   2-Acyl-sn-glycero-3-phosphoethanolamine (n-C14:1) + ATP + tetradecenoate (n-C14:1) => AMP + phosphatidylethanolamine (ditetradec-7-enoyl, n-C14:1) + Diphosphate  (cytosol)
   Genes: Paraburkholderia_fungorum_MAG_03__testmultiplegenomes.RAST.CDS.1330

2. 2-acyl-glycerophospho-ethanolamine acyltransferase (n-C16:0) (2AGPEAT160), EC 2.3.1.40
   2-Acyl-sn-glycero-3-phosphoethanolamine (n-C16:0) + ATP + Hexadecanoate (n-C16:0) => AMP + phosphatidylethanolamine (dihexadecanoyl, n-C16:0) + Diphosphate  (cytosol)
   Genes: Paraburkholderia_fungorum_MAG_03__testmultiplegenomes.RAST.CDS.1330

3. 2-acyl-glycerophospho-ethanolamine acyltransferase (n-C18:0) (2AGPEAT180), EC 2.3.1.40
   2-Acyl-sn-glycero-3-phosphoethanolamine (n-C18:0) + ATP + octadecanoate (n-C18:0) => AMP + phosphatidylethanolamine (dioctadecanoyl, n-C18:0) + Diphosphate  (cytosol)
   Genes: Paraburkholderia_fungorum_MAG_03__testmultiplegenomes.RAST.CDS.1330

4. 2-acyl-glycerophospho-ethanolamine acyltransferase (n-C18:1) (2AGPEAT181)
   2-Acyl-sn-glycero-3-phosphoethanolamine (n-C18:1) + ATP + octadecenoate (n-C18:1) => AMP + phosphatidylethanolamine (dioctadec-11-enoyl, n-C18:1) + Diphosphate  (cytosol)
   Genes: Paraburkholderia_fungorum_MAG_03__testmultiplegenomes.RAST.CDS.1330

5. 2-acyl-glycerophospho-glycerol acyltransferase (n-C16:0) (2AGPGAT160)
   2-Acyl-sn-glycero-3-phosphoglycerol (n-C16:0) + ATP + Hexadecanoate (n-C16:0) => AMP + Phosphatidylglycerol (dihexadecanoyl, n-C16:0) + Diphosphate  (cytosol)
   Genes: Paraburkholderia_fungorum_MAG_03__testmultiplegenomes.RAST.CDS.1330

6. 2-acyl-glycerophospho-glycerol acyltransferase (n-C16:1) (2AGPGAT161)
   2-Acyl-sn-glycero-3-phosphoglycerol (n-C16:1) + ATP + Hexadecenoate (n-C16:1) => AMP + Phosphatidylglycerol (dihexadec-9-enoyl, n-C16:1) + Diphosphate  (cytosol)
   Genes: Paraburkholderia_fungorum_MAG_03__testmultiplegenomes.RAST.CDS.1330

7. 2-acyl-glycerophospho-glycerol acyltransferase (n-C18:0) (2AGPGAT180)
   2-Acyl-sn-glycero-3-phosphoglycerol (n-C18:0) + ATP + octadecanoate (n-C18:0) => AMP + Phosphatidylglycerol (dioctadecanoyl, n-C18:0) + Diphosphate  (cytosol)
   Genes: Paraburkholderia_fungorum_MAG_03__testmultiplegenomes.RAST.CDS.1330

8. 2-acyl-glycerophospho-glycerol acyltransferase (n-C18:1) (2AGPGAT181)
   2-Acyl-sn-glycero-3-phosphoglycerol (n-C18:1) + ATP + octadecenoate (n-C18:1) => AMP + Phosphatidylglycerol (dioctadec-11-enoyl, n-C18:1) + Diphosphate  (cytosol)
   Genes: Paraburkholderia_fungorum_MAG_03__testmultiplegenomes.RAST.CDS.1330

9. acetyl-CoA C-acyltransferase (butanoyl-CoA) (r) (ACACT2r), EC 2.3.1.16, 2.3.1.9
   Acetyl-CoA + Butanoyl-CoA <=> 3-Oxohexanoyl-CoA + CoA  (cytosol)
   Genes: (Paraburkholderia_fungorum_MAG_03__testmultiplegenomes.RAST.CDS.2265 or Paraburkholderia_fungorum_MAG_03__testmultiplegenomes.RAST.CDS.1158 or Paraburkholderia_fungorum_MAG_03__testmultiplegenomes.RAST.CDS.937 or Paraburkholderia_fungorum_MAG_03__testmultiplegenomes.RAST.CDS.4218 or Paraburkholderia_fungorum_MAG_03__testmultiplegenomes.RAST.CDS.4186 or Paraburkholderia_fungorum_MAG_03__testmultiplegenomes.RAST.CDS.4141 or Paraburkholderia_fungorum_MAG_03__testmultiplegenomes.RAST.CDS.1152 or Paraburkholderia_fungorum_MAG_03__testmultiplegenomes.RAST.CDS.5050 or Paraburkholderia_fungorum_MAG_03__testmultiplegenomes.RAST.CDS.5878 or Paraburkholderia_fungorum_MAG_03__testmultiplegenomes.RAST.CDS.1159) or (Paraburkholderia_fungorum_MAG_03__testmultiplegenomes.RAST.CDS.961 or Paraburkholderia_fungorum_MAG_03__testmultiplegenomes.RAST.CDS.4218 or Paraburkholderia_fungorum_MAG_03__testmultiplegenomes.RAST.CDS.937 or Paraburkholderia_fungorum_MAG_03__testmultiplegenomes.RAST.CDS.1158 or Paraburkholderia_fungorum_MAG_03__testmultiplegenomes.RAST.CDS.2265 or Paraburkholderia_fungorum_MAG_03__testmultiplegenomes.RAST.CDS.1159 or Paraburkholderia_fungorum_MAG_03__testmultiplegenomes.RAST.CDS.2393 or Paraburkholderia_fungorum_MAG_03__testmultiplegenomes.RAST.CDS.1152) or Paraburkholderia_fungorum_MAG_03__testmultiplegenomes.RAST.CDS.879

10. acetyl-CoA C-acyltransferase (hexanoyl-CoA) (r) (ACACT3r), EC 2.3.1.9
   Acetyl-CoA + Hexanoyl-CoA (n-C6:0CoA) <=> 3-Oxooctanoyl-CoA + CoA  (cytosol)
   Genes: (Paraburkholderia_fungorum_MAG_03__testmultiplegenomes.RAST.CDS.937 or Paraburkholderia_fungorum_MAG_03__testmultiplegenomes.RAST.CDS.1158 or Paraburkholderia_fungorum_MAG_03__testmultiplegenomes.RAST.CDS.4218 or Paraburkholderia_fungorum_MAG_03__testmultiplegenomes.RAST.CDS.2265 or Paraburkholderia_fungorum_MAG_03__testmultiplegenomes.RAST.CDS.1159 or Paraburkholderia_fungorum_MAG_03__testmultiplegenomes.RAST.CDS.5878 or Paraburkholderia_fungorum_MAG_03__testmultiplegenomes.RAST.CDS.5050 or Paraburkholderia_fungorum_MAG_03__testmultiplegenomes.RAST.CDS.1152 or Paraburkholderia_fungorum_MAG_03__testmultiplegenomes.RAST.CDS.4141 or Paraburkholderia_fungorum_MAG_03__testmultiplegenomes.RAST.CDS.4186) or Paraburkholderia_fungorum_MAG_03__testmultiplegenomes.RAST.CDS.879

11. acetyl-CoA C-acyltransferase (octanoyl-CoA) (r) (ACACT4r), EC 2.3.1.16, 2.3.1.9
   Acetyl-CoA + Octanoyl-CoA (n-C8:0CoA) <=> 3-Oxodecanoyl-CoA + CoA  (cytosol)
   Genes: (Paraburkholderia_fungorum_MAG_03__testmultiplegenomes.RAST.CDS.2265 or Paraburkholderia_fungorum_MAG_03__testmultiplegenomes.RAST.CDS.937 or Paraburkholderia_fungorum_MAG_03__testmultiplegenomes.RAST.CDS.1158 or Paraburkholderia_fungorum_MAG_03__testmultiplegenomes.RAST.CDS.4218 or Paraburkholderia_fungorum_MAG_03__testmultiplegenomes.RAST.CDS.4186 or Paraburkholderia_fungorum_MAG_03__testmultiplegenomes.RAST.CDS.4141 or Paraburkholderia_fungorum_MAG_03__testmultiplegenomes.RAST.CDS.1152 or Paraburkholderia_fungorum_MAG_03__testmultiplegenomes.RAST.CDS.5050 or Paraburkholderia_fungorum_MAG_03__testmultiplegenomes.RAST.CDS.5878 or Paraburkholderia_fungorum_MAG_03__testmultiplegenomes.RAST.CDS.1159) or (Paraburkholderia_fungorum_MAG_03__testmultiplegenomes.RAST.CDS.2265 or Paraburkholderia_fungorum_MAG_03__testmultiplegenomes.RAST.CDS.1158 or Paraburkholderia_fungorum_MAG_03__testmultiplegenomes.RAST.CDS.937 or Paraburkholderia_fungorum_MAG_03__testmultiplegenomes.RAST.CDS.4218 or Paraburkholderia_fungorum_MAG_03__testmultiplegenomes.RAST.CDS.4141 or Paraburkholderia_fungorum_MAG_03__testmultiplegenomes.RAST.CDS.1152 or Paraburkholderia_fungorum_MAG_03__testmultiplegenomes.RAST.CDS.4186 or Paraburkholderia_fungorum_MAG_03__testmultiplegenomes.RAST.CDS.5050 or Paraburkholderia_fungorum_MAG_03__testmultiplegenomes.RAST.CDS.1159 or Paraburkholderia_fungorum_MAG_03__testmultiplegenomes.RAST.CDS.5878) or Paraburkholderia_fungorum_MAG_03__testmultiplegenomes.RAST.CDS.879

12. acetyl-CoA C-acyltransferase (decanoyl-CoA) (r) (ACACT5r), EC 2.3.1.9
   Acetyl-CoA + Decanoyl-CoA (n-C10:0CoA) <=> 3-Oxododecanoyl-CoA + CoA  (cytosol)
   Genes: (Paraburkholderia_fungorum_MAG_03__testmultiplegenomes.RAST.CDS.1159 or Paraburkholderia_fungorum_MAG_03__testmultiplegenomes.RAST.CDS.5878 or Paraburkholderia_fungorum_MAG_03__testmultiplegenomes.RAST.CDS.5050 or Paraburkholderia_fungorum_MAG_03__testmultiplegenomes.RAST.CDS.4141 or Paraburkholderia_fungorum_MAG_03__testmultiplegenomes.RAST.CDS.1152 or Paraburkholderia_fungorum_MAG_03__testmultiplegenomes.RAST.CDS.4186 or Paraburkholderia_fungorum_MAG_03__testmultiplegenomes.RAST.CDS.937 or Paraburkholderia_fungorum_MAG_03__testmultiplegenomes.RAST.CDS.1158 or Paraburkholderia_fungorum_MAG_03__testmultiplegenomes.RAST.CDS.4218 or Paraburkholderia_fungorum_MAG_03__testmultiplegenomes.RAST.CDS.2265) or (Paraburkholderia_fungorum_MAG_03__testmultiplegenomes.RAST.CDS.5878 or Paraburkholderia_fungorum_MAG_03__testmultiplegenomes.RAST.CDS.1159 or Paraburkholderia_fungorum_MAG_03__testmultiplegenomes.RAST.CDS.5050 or Paraburkholderia_fungorum_MAG_03__testmultiplegenomes.RAST.CDS.1152 or Paraburkholderia_fungorum_MAG_03__testmultiplegenomes.RAST.CDS.4141 or Paraburkholderia_fungorum_MAG_03__testmultiplegenomes.RAST.CDS.4186 or Paraburkholderia_fungorum_MAG_03__testmultiplegenomes.RAST.CDS.937 or Paraburkholderia_fungorum_MAG_03__testmultiplegenomes.RAST.CDS.1158 or Paraburkholderia_fungorum_MAG_03__testmultiplegenomes.RAST.CDS.4218 or Paraburkholderia_fungorum_MAG_03__testmultiplegenomes.RAST.CDS.2265) or Paraburkholderia_fungorum_MAG_03__testmultiplegenomes.RAST.CDS.879

13. acetyl-CoA C-acyltransferase (dodecanoyl-CoA) (r) (ACACT6r), EC 2.3.1.16, 2.3.1.9
   Acetyl-CoA + Dodecanoyl-CoA (n-C12:0CoA) <=> 3-Oxotetradecanoyl-CoA + CoA  (cytosol)
   Genes: (Paraburkholderia_fungorum_MAG_03__testmultiplegenomes.RAST.CDS.5878 or Paraburkholderia_fungorum_MAG_03__testmultiplegenomes.RAST.CDS.1159 or Paraburkholderia_fungorum_MAG_03__testmultiplegenomes.RAST.CDS.5050 or Paraburkholderia_fungorum_MAG_03__testmultiplegenomes.RAST.CDS.4141 or Paraburkholderia_fungorum_MAG_03__testmultiplegenomes.RAST.CDS.1152 or Paraburkholderia_fungorum_MAG_03__testmultiplegenomes.RAST.CDS.4186 or Paraburkholderia_fungorum_MAG_03__testmultiplegenomes.RAST.CDS.937 or Paraburkholderia_fungorum_MAG_03__testmultiplegenomes.RAST.CDS.4218 or Paraburkholderia_fungorum_MAG_03__testmultiplegenomes.RAST.CDS.1158 or Paraburkholderia_fungorum_MAG_03__testmultiplegenomes.RAST.CDS.2265) or (Paraburkholderia_fungorum_MAG_03__testmultiplegenomes.RAST.CDS.1158 or Paraburkholderia_fungorum_MAG_03__testmultiplegenomes.RAST.CDS.937 or Paraburkholderia_fungorum_MAG_03__testmultiplegenomes.RAST.CDS.4218 or Paraburkholderia_fungorum_MAG_03__testmultiplegenomes.RAST.CDS.2265 or Paraburkholderia_fungorum_MAG_03__testmultiplegenomes.RAST.CDS.5878 or Paraburkholderia_fungorum_MAG_03__testmultiplegenomes.RAST.CDS.5050 or Paraburkholderia_fungorum_MAG_03__testmultiplegenomes.RAST.CDS.1159 or Paraburkholderia_fungorum_MAG_03__testmultiplegenomes.RAST.CDS.1152 or Paraburkholderia_fungorum_MAG_03__testmultiplegenomes.RAST.CDS.4141 or Paraburkholderia_fungorum_MAG_03__testmultiplegenomes.RAST.CDS.4186)

14. acetyl-CoA C-acyltransferase (tetradecanoyl-CoA) (r) (ACACT7r), EC 2.3.1.155, 2.3.1.16, 2.3.1.9
   Acetyl-CoA + Tetradecanoyl-CoA (n-C14:0CoA) <=> 3-oxopalmitoyl-CoA(4-) + CoA  (cytosol)
   Genes: (Paraburkholderia_fungorum_MAG_03__testmultiplegenomes.RAST.CDS.937 or Paraburkholderia_fungorum_MAG_03__testmultiplegenomes.RAST.CDS.1158 or Paraburkholderia_fungorum_MAG_03__testmultiplegenomes.RAST.CDS.4218 or Paraburkholderia_fungorum_MAG_03__testmultiplegenomes.RAST.CDS.2265 or Paraburkholderia_fungorum_MAG_03__testmultiplegenomes.RAST.CDS.1159 or Paraburkholderia_fungorum_MAG_03__testmultiplegenomes.RAST.CDS.5878 or Paraburkholderia_fungorum_MAG_03__testmultiplegenomes.RAST.CDS.5050 or Paraburkholderia_fungorum_MAG_03__testmultiplegenomes.RAST.CDS.1152 or Paraburkholderia_fungorum_MAG_03__testmultiplegenomes.RAST.CDS.4141 or Paraburkholderia_fungorum_MAG_03__testmultiplegenomes.RAST.CDS.4186) or Paraburkholderia_fungorum_MAG_03__testmultiplegenomes.RAST.CDS.879

15. Acetyl Coenzyme A Carboxylase (ACCOAC), EC 6.4.1.2
   Acetyl-CoA + ATP + Bicarbonate => ADP + H+ + Malonyl-CoA + phosphate  (cytosol)
   Genes: Paraburkholderia_fungorum_MAG_03__testmultiplegenomes.RAST.CDS.1635 or Paraburkholderia_fungorum_MAG_03__testmultiplegenomes.RAST.CDS.6444

16. Malonyl Coenzyme A-Acp Transacylase (MCOATA), EC 2.3.1.-, 2.3.1.0, 2.3.1.39
   acyl carrier protein + Malonyl-CoA <=> CoA + Malonyl-[acyl-carrier protein]  (cytosol)
   Genes: (Paraburkholderia_fungorum_MAG_03__testmultiplegenomes.RAST.CDS.3138 or Paraburkholderia_fungorum_MAG_03__testmultiplegenomes.RAST.CDS.3636 or Paraburkholderia_fungorum_MAG_03__testmultiplegenomes.RAST.CDS.1617 or Paraburkholderia_fungorum_MAG_03__testmultiplegenomes.RAST.CDS.5413 or Paraburkholderia_fungorum_MAG_03__testmultiplegenomes.RAST.CDS.3637) or (Paraburkholderia_fungorum_MAG_03__testmultiplegenomes.RAST.CDS.3136 or Paraburkholderia_fungorum_MAG_03__testmultiplegenomes.RAST.CDS.5491)

17. Acetyl Coenzyme A Acp Transacylase (ACOATA), EC 2.3.1.-, 2.3.1.179, 2.3.1.180
   acyl carrier protein + Acetyl-CoA <=> Acetyl-ACP + CoA  (cytosol)
   Genes: Paraburkholderia_fungorum_MAG_03__testmultiplegenomes.RAST.CDS.3637 or Paraburkholderia_fungorum_MAG_03__testmultiplegenomes.RAST.CDS.5413 or Paraburkholderia_fungorum_MAG_03__testmultiplegenomes.RAST.CDS.1617 or Paraburkholderia_fungorum_MAG_03__testmultiplegenomes.RAST.CDS.3636 or Paraburkholderia_fungorum_MAG_03__testmultiplegenomes.RAST.CDS.3138

18. Carnitine:NAD+ 3-oxidoreductase (CRNTNOR)
   L-Carnitine + NAD+ <=> 3-Dehydrocarnitine + H+ + NADH  (cytosol)
   Genes: Paraburkholderia_fungorum_MAG_03__testmultiplegenomes.RAST.CDS.2418

Genes: Paraburkholderia_fungorum_MAG_03__testmultiplegenomes.RAST.CDS.1330, Paraburkholderia_fungorum_MAG_03__testmultiplegenomes.RAST.CDS.2265, Paraburkholderia_fungorum_MAG_03__testmultiplegenomes.RAST.CDS.1158, Paraburkholderia_fungorum_MAG_03__testmultiplegenomes.RAST.CDS.937, Paraburkholderia_fungorum_MAG_03__testmultiplegenomes.RAST.CDS.4218, Paraburkholderia_fungorum_MAG_03__testmultiplegenomes.RAST.CDS.4186, Paraburkholderia_fungorum_MAG_03__testmultiplegenomes.RAST.CDS.4141, Paraburkholderia_fungorum_MAG_03__testmultiplegenomes.RAST.CDS.1152, Paraburkholderia_fungorum_MAG_03__testmultiplegenomes.RAST.CDS.5050, Paraburkholderia_fungorum_MAG_03__testmultiplegenomes.RAST.CDS.5878, Paraburkholderia_fungorum_MAG_03__testmultiplegenomes.RAST.CDS.1159, Paraburkholderia_fungorum_MAG_03__testmultiplegenomes.RAST.CDS.961, Paraburkholderia_fungorum_MAG_03__testmultiplegenomes.RAST.CDS.2393, Paraburkholderia_fungorum_MAG_03__testmultiplegenomes.RAST.CDS.879, Paraburkholderia_fungorum_MAG_03__testmultiplegenomes.RAST.CDS.1635, Paraburkholderia_fungorum_MAG_03__testmultiplegenomes.RAST.CDS.6444, Paraburkholderia_fungorum_MAG_03__testmultiplegenomes.RAST.CDS.3637, Paraburkholderia_fungorum_MAG_03__testmultiplegenomes.RAST.CDS.5413, Paraburkholderia_fungorum_MAG_03__testmultiplegenomes.RAST.CDS.1617, Paraburkholderia_fungorum_MAG_03__testmultiplegenomes.RAST.CDS.3636, Paraburkholderia_fungorum_MAG_03__testmultiplegenomes.RAST.CDS.3138, Paraburkholderia_fungorum_MAG_03__testmultiplegenomes.RAST.CDS.2418, Paraburkholderia_fungorum_MAG_03__testmultiplegenomes.RAST.CDS.3136, Paraburkholderia_fungorum_MAG_03__testmultiplegenomes.RAST.CDS.5491